# Carbapenem biosynthesis - Thiomicrospira sp. S5
KEGG pathway thio00332
Organism: Thiomicrospira sp. S5 (Prokaryotes > Bacteria > other Gammaproteobacteria > Thiomicrospira)
Derived from the reference map by orthology, which does not show that the pathway is active here.
Class: Metabolism > Biosynthesis of other secondary metabolites

Carbapenems are broad-spectrum beta-lactam antibiotics, which are often considered as the antibiotics of last resort. A naturally occurring carbapenem, thienamycin, was first discovered in Streptomyces cattleya. This diagram shows how a simple carbapenem, carbapenem-3-carboxylate, is synthesized from malonyl-CoA and pyrroline-5-carboxylate. For structurally complex carbapenems, such as thienamycin, olivanic acid, epi-thienamycin and carbapenems of the OA-6129 group, uncertainty remains about the mechanism and timing for the inversion of the C-5 carbapenam bridgehead, the desaturation of the C-2/C-3 bond and the attachment of the C-2 and C-6 side chains.

## Reactions
L-Glutamate => L-Glutamyl 5-phosphate. ATP + L-Glutamate <=> ADP + L-Glutamyl 5-phosphate (R00239, EC 2.7.2.11). Catalysed by glutamate 5-kinase: AYJ59_11485.
L-Glutamyl 5-phosphate => L-Glutamate 5-semialdehyde. L-Glutamate 5-semialdehyde + Orthophosphate + NADP+ <=> L-Glutamyl 5-phosphate + NADPH + H+ (R03313, EC 1.2.1.41). Catalysed by glutamate-5-semialdehyde dehydrogenase: AYJ59_10790.
